S phase

Organism: Medicago truncatula
Source: Plant Reactome R-MTR-9675781; GO: mitotic S phase (GO:0000084)

Inferred computationally, by protein orthology, from the curated rice pathway; names of forms and residue numbers follow that pathway's proteins.

Parent pathway: Mitosis
Sub-pathways:
- Synthesis of DNA

Members (sub-pathways included) (37): LOC11406761, LOC11407765, LOC11408397, LOC11410741, LOC11410926, LOC11412823, LOC11413210, LOC11414029, LOC11414806, LOC11427223, LOC11430699, LOC11433064, LOC11439551, LOC11440570, LOC11441066, LOC25483403, LOC25485573, LOC25485575, LOC25486583, LOC25488187, LOC25489857, LOC25490757, LOC25492173, LOC25492370, LOC25493349, LOC25493662, LOC25493974, LOC25495823, LOC25497284, LOC25497860, LOC25498263, LOC25501880, gene37123, gene39465, gene42625, gene42627, gene47366